ecHumanGEM (ecModels, model): Blood group biosynthesis
Organism: Homo sapiens
70 reactions and 16 genes.

1. (No1)
   LacCer pool [Golgi apparatus] + UDP-N-acetylglucosamine [Golgi apparatus] + 5.0875e-08 prot_Q9BYG0 [cytosol] → H+ [Golgi apparatus] + lc3Cer [Golgi apparatus] + UDP [Golgi apparatus]
   Genes: B3GNT5

2. (No1)
   lc3Cer [Golgi apparatus] + UDP-galactose [Golgi apparatus] + 5.4616e-08 prot_Q9Y2C3 [cytosol] → H+ [Golgi apparatus] + lc4Cer [Golgi apparatus] + UDP [Golgi apparatus]
   Genes: B3GALT5

3. (arm)
   GDP-L-fucose + lc4Cer → pmet_HMR_8262  (Golgi apparatus)
   Genes: FUT1 or FUT2

4. (No1)
   0.039683 prot_P19526 [cytosol] + pmet_HMR_8262 [Golgi apparatus] → GDP [Golgi apparatus] + H+ [Golgi apparatus] + type I H glycolipid [Golgi apparatus]
   Genes: FUT1

5. HMR_8263
   type I H glycolipid + UDP-N-acetyl-D-galactosamine → H+ + type I A glycolipid + UDP  (Golgi apparatus)
   Genes: ABO

6. (arm)
   GDP-L-fucose + type I A glycolipid → pmet_HMR_8264  (Golgi apparatus)
   Genes: FUT5 or FUT6 or FUT3

7. (No1)
   3.4636e-05 prot_Q11128 [cytosol] + pmet_HMR_8264 [Golgi apparatus] → fucacgalfucgalacglcgalgluside heparan sulfate [Golgi apparatus] + GDP [Golgi apparatus] + H+ [Golgi apparatus]
   Genes: FUT5

8. (No2)
   3.4636e-05 prot_P51993 [cytosol] + pmet_HMR_8264 [Golgi apparatus] → fucacgalfucgalacglcgalgluside heparan sulfate [Golgi apparatus] + GDP [Golgi apparatus] + H+ [Golgi apparatus]
   Genes: FUT6

9. (No3)
   3.4636e-05 prot_P21217 [cytosol] + pmet_HMR_8264 [Golgi apparatus] → fucacgalfucgalacglcgalgluside heparan sulfate [Golgi apparatus] + GDP [Golgi apparatus] + H+ [Golgi apparatus]
   Genes: FUT3

10. HMR_8267, EC 2.4.1.40
   type I H glycolipid + UDP-galactose → H+ + type I B glycolipid + UDP  (Golgi apparatus)
   Genes: ABO

11. (arm)
   GDP-L-fucose + type I B glycolipid → pmet_HMR_8268  (Golgi apparatus)
   Genes: FUT5 or FUT6 or FUT3

12. (No1)
   3.4636e-05 prot_Q11128 [cytosol] + pmet_HMR_8268 [Golgi apparatus] → fucgalfucgalacglcgalgluside heparan sulfate [Golgi apparatus] + GDP [Golgi apparatus] + H+ [Golgi apparatus]
   Genes: FUT5

13. (No2)
   3.4636e-05 prot_P51993 [cytosol] + pmet_HMR_8268 [Golgi apparatus] → fucgalfucgalacglcgalgluside heparan sulfate [Golgi apparatus] + GDP [Golgi apparatus] + H+ [Golgi apparatus]
   Genes: FUT6

14. (No3)
   3.4636e-05 prot_P21217 [cytosol] + pmet_HMR_8268 [Golgi apparatus] → fucgalfucgalacglcgalgluside heparan sulfate [Golgi apparatus] + GDP [Golgi apparatus] + H+ [Golgi apparatus]
   Genes: FUT3

15. (arm)
   GDP-L-fucose + type I H glycolipid → pmet_HMR_8271  (Golgi apparatus)
   Genes: FUT5 or FUT6 or FUT3

16. (No1)
   3.4636e-05 prot_Q11128 [cytosol] + pmet_HMR_8271 [Golgi apparatus] → GDP [Golgi apparatus] + glycolipid [Golgi apparatus] + H+ [Golgi apparatus]
   Genes: FUT5

17. (No2)
   3.4636e-05 prot_P51993 [cytosol] + pmet_HMR_8271 [Golgi apparatus] → GDP [Golgi apparatus] + glycolipid [Golgi apparatus] + H+ [Golgi apparatus]
   Genes: FUT6

18. (No3)
   3.4636e-05 prot_P21217 [cytosol] + pmet_HMR_8271 [Golgi apparatus] → GDP [Golgi apparatus] + glycolipid [Golgi apparatus] + H+ [Golgi apparatus]
   Genes: FUT3

19. Fucosyltransferase 3 (Galactoside 3 (4)-L-Fucosyltransferase, Lewis Blood Group Included) 1 (No1)
   GDP-L-fucose [Golgi apparatus] + type I H glycolipid [Golgi apparatus] + 3.4636e-05 prot_P21217 [cytosol] → GDP [Golgi apparatus] + H+ [Golgi apparatus] + Leb Glycolipid [Golgi apparatus]
   Genes: FUT3

20. (No2)
   0.039683 prot_Q10981 [cytosol] + pmet_HMR_8262 [Golgi apparatus] → GDP [Golgi apparatus] + H+ [Golgi apparatus] + type I H glycolipid [Golgi apparatus]
   Genes: FUT2

21. (arm)
   CMP-N-acetylneuraminate + lc4Cer → pmet_HMR_8318  (Golgi apparatus)
   Genes: ST3GAL4 or ST3GAL3

22. (No1)
   0.00047081 prot_Q11206 [cytosol] + pmet_HMR_8318 [Golgi apparatus] → acngalacglcgalgluside heparan sulfate [Golgi apparatus] + CMP [Golgi apparatus] + H+ [Golgi apparatus]
   Genes: ST3GAL4

23. (No1)
   acngalacglcgalgluside heparan sulfate [Golgi apparatus] + GDP-L-fucose [Golgi apparatus] + 3.4636e-05 prot_P21217 [cytosol] → GDP [Golgi apparatus] + H+ [Golgi apparatus] + IV3Neu5Ac,III4Fuc-Lc4Cer [Golgi apparatus]
   Genes: FUT3

24. (No2)
   0.00047081 prot_Q11203 [cytosol] + pmet_HMR_8318 [Golgi apparatus] → acngalacglcgalgluside heparan sulfate [Golgi apparatus] + CMP [Golgi apparatus] + H+ [Golgi apparatus]
   Genes: ST3GAL3

25. (No1)
   lc3Cer [Golgi apparatus] + UDP-galactose [Golgi apparatus] + 5.4616e-08 prot_Q9Y2A9 [cytosol] → H+ [Golgi apparatus] + lactoneotetraosylceramide [Golgi apparatus] + UDP [Golgi apparatus]
   Genes: B3GNT3

26. (No1)
   lactoneotetraosylceramide [Golgi apparatus] + UDP-N-acetylglucosamine [Golgi apparatus] + 5.0875e-08 prot_Q9NY97 [cytosol] → H+ [Golgi apparatus] + nLc5Cer [Golgi apparatus] + UDP [Golgi apparatus]
   Genes: B3GNT2

27. (No1)
   nLc5Cer [Golgi apparatus] + UDP-galactose [Golgi apparatus] + 5.4616e-08 prot_Q9Y2A9 [cytosol] → H+ [Golgi apparatus] + nLc6Cer [cytosol] + UDP [Golgi apparatus]
   Genes: B3GNT3

28. UDP-GlcNac:Betagal Beta-1, 3-N-Acetylglucosaminyltransferase 3, Golgi Apparatus (No1)
   nLc5Cer [Golgi apparatus] + UDP-galactose [Golgi apparatus] + 5.4616e-08 prot_Q9Y2A9 [cytosol] → H+ [Golgi apparatus] + nLc6Cer [Golgi apparatus] + UDP [Golgi apparatus]
   Genes: B3GNT3

29. (arm)
   GDP-L-fucose + nLc6Cer → pmet_HMR_8291  (Golgi apparatus)
   Genes: FUT1 or FUT2

30. (No1)
   0.039683 prot_P19526 [cytosol] + pmet_HMR_8291 [Golgi apparatus] → GDP [Golgi apparatus] + H+ [Golgi apparatus] + VI2Fuc-nLc6 [Golgi apparatus]
   Genes: FUT1

31. HMR_8292, EC 2.4.1.40
   UDP-N-acetyl-D-galactosamine + VI2Fuc-nLc6 → acgalfucgalacglcgal14acglcgalgluside heparan sulfate + H+ + UDP  (Golgi apparatus)
   Genes: ABO

32. (No1)
   acgalfucgalacglcgal14acglcgalgluside heparan sulfate [Golgi apparatus] + UDP-galactose [Golgi apparatus] + 5.4616e-08 prot_Q9Y2A9 [cytosol] → galacgalfucgalacglcgal14acglcgalgluside heparan sulfate [Golgi apparatus] + H+ [Golgi apparatus] + UDP [Golgi apparatus]
   Genes: B3GNT3

33. (arm)
   galacgalfucgalacglcgal14acglcgalgluside heparan sulfate + GDP-L-fucose → pmet_HMR_8294  (Golgi apparatus)
   Genes: FUT1 or FUT2

34. (No1)
   0.039683 prot_P19526 [cytosol] + pmet_HMR_8294 [Golgi apparatus] → fucgalacgalfucgalacglcgal14acglcgalgluside heparan sulfate [Golgi apparatus] + GDP [Golgi apparatus] + H+ [Golgi apparatus]
   Genes: FUT1

35. HMR_8295, EC 2.4.1.40
   fucgalacgalfucgalacglcgal14acglcgalgluside heparan sulfate + UDP-N-acetyl-D-galactosamine → H+ + type IIIAb + UDP  (Golgi apparatus)
   Genes: ABO

36. (No2)
   0.039683 prot_Q10981 [cytosol] + pmet_HMR_8294 [Golgi apparatus] → fucgalacgalfucgalacglcgal14acglcgalgluside heparan sulfate [Golgi apparatus] + GDP [Golgi apparatus] + H+ [Golgi apparatus]
   Genes: FUT2

37. HMR_8298, EC 2.4.1.40
   UDP-galactose + VI2Fuc-nLc6 → galfucgalacglcgal14acglcgalgluside heparan sulfate + H+ + UDP  (Golgi apparatus)
   Genes: ABO

38. (No1)
   GDP-L-fucose [Golgi apparatus] + VI2Fuc-nLc6 [Golgi apparatus] + 0.039683 prot_Q9Y231 [cytosol] → fucfucgalacglcgal14acglcgalgluside heparan sulfate [Golgi apparatus] + GDP [Golgi apparatus] + H+ [Golgi apparatus]
   Genes: FUT9

39. (No1)
   fucfucgalacglcgal14acglcgalgluside heparan sulfate [Golgi apparatus] + GDP-L-fucose [Golgi apparatus] + 0.039683 prot_Q9Y231 [cytosol] → fucfucfucgalacglcgal14acglcgalgluside heparan sulfate [Golgi apparatus] + GDP [Golgi apparatus] + H+ [Golgi apparatus]
   Genes: FUT9

40. (No2)
   0.039683 prot_Q10981 [cytosol] + pmet_HMR_8291 [Golgi apparatus] → GDP [Golgi apparatus] + H+ [Golgi apparatus] + VI2Fuc-nLc6 [Golgi apparatus]
   Genes: FUT2

41. (No1)
   nLc6Cer [Golgi apparatus] + UDP-N-acetylglucosamine [Golgi apparatus] + 5.0875e-08 prot_Q9NY97 [cytosol] → H+ [Golgi apparatus] + nLc7Cer [Golgi apparatus] + UDP [Golgi apparatus]
   Genes: B3GNT2

42. (No1)
   nLc7Cer [Golgi apparatus] + UDP-galactose [Golgi apparatus] + 5.4616e-08 prot_Q9Y2A9 [cytosol] → H+ [Golgi apparatus] + nLc8Cer [Golgi apparatus] + UDP [Golgi apparatus]
   Genes: B3GNT3

43. (No1)
   GDP-L-fucose [Golgi apparatus] + nLc8Cer [Golgi apparatus] + 0.039683 prot_Q9Y231 [cytosol] → fucgalacglc13galacglcgal14acglcgalgluside heparan sulfate [Golgi apparatus] + GDP [Golgi apparatus] + H+ [Golgi apparatus]
   Genes: FUT9

44. (No1)
   fucgalacglc13galacglcgal14acglcgalgluside heparan sulfate [Golgi apparatus] + GDP-L-fucose [Golgi apparatus] + 0.039683 prot_Q9Y231 [cytosol] → fucfucgalacglc13galacglcgal14acglcgalgluside heparan sulfate [Golgi apparatus] + GDP [Golgi apparatus] + H+ [Golgi apparatus]
   Genes: FUT9

45. (No1)
   fucfucgalacglc13galacglcgal14acglcgalgluside heparan sulfate [Golgi apparatus] + GDP-L-fucose [Golgi apparatus] + 0.039683 prot_Q9Y231 [cytosol] → fucfucfucgalacglc13galacglcgal14acglcgalgluside heparan sulfate [Golgi apparatus] + GDP [Golgi apparatus] + H+ [Golgi apparatus]
   Genes: FUT9

46. (No1)
   nLc6Cer [Golgi apparatus] + UDP-N-acetylglucosamine [Golgi apparatus] + 5.0875e-08 prot_Q8N0V5 [cytosol] → G00077 [Golgi apparatus] + H+ [Golgi apparatus] + UDP [Golgi apparatus]
   Genes: GCNT2

47. (No1)
   G00077 [Golgi apparatus] + UDP-galactose [Golgi apparatus] + 5.4616e-08 prot_Q9Y2A9 [cytosol] → H+ [cytosol] + iso-nLc8Cer [cytosol] + UDP [Golgi apparatus]
   Genes: B3GNT3

48. UDP-GlcNac:Betagal Beta-1, 3-N-Acetylglucosaminyltransferase 3, Golgi Apparatus (No1)
   G00077 [Golgi apparatus] + UDP-galactose [Golgi apparatus] + 5.4616e-08 prot_Q9Y2A9 [cytosol] → H+ [Golgi apparatus] + UDP [Golgi apparatus] + I-Antigen [Golgi apparatus]
   Genes: B3GNT3

49. Galactoside 2-Alpha-L-Fucosyltransferase 1 (No1)
   2 GDP-L-fucose [Golgi apparatus] + I-Antigen [Golgi apparatus] + 0.079365 prot_P19526 [cytosol] → fucfucgalacglcgalacglcgal14acglcgalgluside heparan sulfate [Golgi apparatus] + 2 GDP [Golgi apparatus] + 2 H+ [Golgi apparatus]
   Genes: FUT1

50. HMR_8302, EC 2.4.1.40
   fucfucgalacglcgalacglcgal14acglcgalgluside heparan sulfate + 2 UDP-galactose → galgalfucfucgalacglcgalacglcgal14acglcgalgluside heparan sulfate + 2 H+ + 2 UDP  (Golgi apparatus)
   Genes: ABO

51. (No1)
   GDP-L-fucose [Golgi apparatus] + nLc6Cer [Golgi apparatus] + 0.039683 prot_Q9Y231 [cytosol] → GDP [Golgi apparatus] + H+ [Golgi apparatus] + V3Fuc-nLc6Cer [Golgi apparatus]
   Genes: FUT9

52. (No1)
   GDP-L-fucose [Golgi apparatus] + V3Fuc-nLc6Cer [Golgi apparatus] + 0.039683 prot_Q9Y231 [cytosol] → fucfuc132galacglcgal14acglcgalgluside heparan sulfate [Golgi apparatus] + GDP [Golgi apparatus] + H+ [Golgi apparatus]
   Genes: FUT9

53. (No1)
   GDP-L-fucose [Golgi apparatus] + nLc6Cer [Golgi apparatus] + 0.039683 prot_Q9Y231 [cytosol] → GDP [Golgi apparatus] + H+ [Golgi apparatus] + III3Fuc-nLc6Cer [Golgi apparatus]
   Genes: FUT9

54. (No1)
   CMP-N-acetylneuraminate [Golgi apparatus] + nLc6Cer [Golgi apparatus] + 0.00047081 prot_Q9Y274 [cytosol] → CMP [Golgi apparatus] + H+ [Golgi apparatus] + VI3NeuAc-nLc6Cer [Golgi apparatus]
   Genes: ST3GAL6

55. (arm)
   GDP-L-fucose + lactoneotetraosylceramide → pmet_HMR_8280  (Golgi apparatus)
   Genes: FUT1 or FUT2

56. (No1)
   0.039683 prot_P19526 [cytosol] + pmet_HMR_8280 [Golgi apparatus] → GDP [Golgi apparatus] + H+ [Golgi apparatus] + type II H glycolipid [Golgi apparatus]
   Genes: FUT1

57. HMR_8281, EC 2.4.1.40
   type II H glycolipid + UDP-galactose → galfuc12gal14acglcgalgluside heparan sulfate + H+ + UDP  (Golgi apparatus)
   Genes: ABO

58. HMR_8284, EC 2.4.1.40
   type II H glycolipid + UDP-N-acetyl-D-galactosamine → acgalfuc12gal14acglcgalgluside heparan sulfate + H+ + UDP  (Golgi apparatus)
   Genes: ABO

59. (No1)
   acgalfuc12gal14acglcgalgluside heparan sulfate [Golgi apparatus] + UDP-galactose [Golgi apparatus] + 5.4616e-08 prot_Q9Y2A9 [cytosol] → galacgalfuc12gal14acglcgalgluside heparan sulfate [Golgi apparatus] + H+ [Golgi apparatus] + UDP [Golgi apparatus]
   Genes: B3GNT3

60. (arm)
   galacgalfuc12gal14acglcgalgluside heparan sulfate + GDP-L-fucose → pmet_HMR_8286  (Golgi apparatus)
   Genes: FUT1 or FUT2

61. (No1)
   0.039683 prot_P19526 [cytosol] + pmet_HMR_8286 [Golgi apparatus] → GDP [Golgi apparatus] + H+ [Golgi apparatus] + type III H glycolipid [Golgi apparatus]
   Genes: FUT1

62. HMR_8288, EC 2.4.1.40
   type III H glycolipid + UDP-N-acetyl-D-galactosamine → H+ + type III A glycolipid + UDP  (Golgi apparatus)
   Genes: ABO

63. (No2)
   0.039683 prot_Q10981 [cytosol] + pmet_HMR_8286 [Golgi apparatus] → GDP [Golgi apparatus] + H+ [Golgi apparatus] + type III H glycolipid [Golgi apparatus]
   Genes: FUT2

64. (No1)
   GDP-L-fucose [Golgi apparatus] + type II H glycolipid [Golgi apparatus] + 0.039683 prot_Q9Y231 [cytosol] → GDP [Golgi apparatus] + glycolipid [Golgi apparatus] + H+ [Golgi apparatus]
   Genes: FUT9

65. Alpha- (1, 3)-Fucosyltransferase (No1)
   GDP-L-fucose [Golgi apparatus] + type II H glycolipid [Golgi apparatus] + 0.039683 prot_Q9Y231 [cytosol] → GDP [Golgi apparatus] + H+ [Golgi apparatus] + Ley Glycolipid [Golgi apparatus]
   Genes: FUT9

66. (No2)
   0.039683 prot_Q10981 [cytosol] + pmet_HMR_8280 [Golgi apparatus] → GDP [Golgi apparatus] + H+ [Golgi apparatus] + type II H glycolipid [Golgi apparatus]
   Genes: FUT2

67. (No1)
   GDP-L-fucose [Golgi apparatus] + lactoneotetraosylceramide [Golgi apparatus] + 0.039683 prot_Q9Y231 [cytosol] → GDP [Golgi apparatus] + H+ [Golgi apparatus] + lacto-N-fucopentaosyl-III-ceramide [Golgi apparatus]
   Genes: FUT9

68. (No1)
   CMP-N-acetylneuraminate [Golgi apparatus] + lactoneotetraosylceramide [Golgi apparatus] + 0.00047081 prot_Q9Y274 [cytosol] → CMP [Golgi apparatus] + H+ [Golgi apparatus] + sialyl-3-paragloboside [Golgi apparatus]
   Genes: ST3GAL6

69. (No1)
   GDP-L-fucose [Golgi apparatus] + sialyl-3-paragloboside [Golgi apparatus] + 0.039683 prot_Q9Y231 [cytosol] → GDP [Golgi apparatus] + H+ [Golgi apparatus] + IV3NeuAc,III3Fuc-nLc4Cer [Golgi apparatus]
   Genes: FUT9

70. (No1)
   CMP-N-acetylneuraminate [Golgi apparatus] + sialyl-3-paragloboside [Golgi apparatus] + 0.00047081 prot_O15466 [cytosol] → 3,8-LD1 [Golgi apparatus] + CMP [Golgi apparatus] + H+ [Golgi apparatus]
   Genes: ST8SIA5